Sulfur metabolism in Calidris pygmaea

Class: Energy metabolism. Proteins placed by automatic annotation (unreviewed entries).

Member: sulfite oxidase (EC 1.8.3.1). Genes: ENSCPGG00000005897.1 (A0A8C3JIL9)
  sulfite + O2 + H2O = sulfate + H2O2 [RHEA:24600]
